Organism: Saccharum spontaneum
Source: MapMan bin assignment (PLAZA 5.0)

Genes assigned to this bin (4):
Sspon.01G0008160-1A, Sspon.01G0008160-2C, Sspon.01G0052490-1C, Sspon.01G0008170-1A

MapMan bin: Lipid metabolism > lipid degradation > fatty acid degradation > glyoxylate cycle > acetate-malate shunt > peroxisomal acetyl-CoA synthetase (ACN/BZU)
Identifier: 5.7.3.6.6.1
Parent bin: Lipid metabolism > lipid degradation > fatty acid degradation > glyoxylate cycle > acetate-malate shunt
